# Novobiocin biosynthesis - Brachybacterium saurashtrense
KEGG pathway bsau00401
Organism: Brachybacterium saurashtrense (Prokaryotes > Bacteria > Actinomycetota > Brachybacterium)
Derived from the reference map by orthology, which does not show that the pathway is active here.
Class: Metabolism > Biosynthesis of other secondary metabolites

Reactions
- L-Tyrosine <=> 3-(4-Hydroxyphenyl)pyruvate. L-Tyrosine + 2-Oxoglutarate <=> 3-(4-Hydroxyphenyl)pyruvate + L-Glutamate (R00734, EC 2.6.1.1, 2.6.1.9). Catalysed by aspartate aminotransferase: DWV08_09500; histidinol-phosphate aminotransferase: DWV08_10540, DWV08_08395.
- Prephenate => 3-(4-Hydroxyphenyl)pyruvate. Prephenate + NAD+ <=> 3-(4-Hydroxyphenyl)pyruvate + CO2 + NADH + H+ (R01728, EC 1.3.1.12). Catalysed by prephenate dehydrogenase: DWV08_05160.

Compounds on the reference map, across all species
L-Tyrosine; L-Proline; Prephenate; 3-(4-Hydroxyphenyl)pyruvate; Coumermycin A1; Novobiocin; Clorobiocin; 3-Dimethylallyl-4-hydroxyphenylpyruvate; 3-Dimethylallyl-4-hydroxymandelic acid; 3-Dimethylallyl-4-hydroxybenzoate; 3-Dimethylallyl-4-hydroxybenzaldehyde; 3-Dimethylallyl-beta-hydroxy-L-tyrosyl-[pcp]; L-Tyrosyl-[pcp]; beta-Hydroxy-L-tyrosyl-[pcp]; beta-Keto-L-tyrosyl-[pcp]; 2-Hydroxy-beta-keto-L-tyrosyl-[pcp]; 3-Amino-4,7-dihydroxycoumarin; 3-Amino-4,7-dihydroxy-8-chlorocoumarin; L-Prolyl-[pcp]; Chlorobiocic acid; Novclobiocin 105; Novclobiocin 104; Novobiocic acid; Demethyldecarbamoylnovobiocin; Decarbamoylnovobiocin; 3-Methylpyrrole-2,4-dicarboxylic acid; Coumermic acid; Coumermycin D; dTDP-5-dimethyl-L-lyxose; Pyrrole-2-carbonyl-[pcp]; 8-Demethylnovobiocic acid; 5-[[(4,7-Dihydroxy-2-oxo-2H-1-benzopyran-3-yl)amino]carbonyl]-4-methyl-1H-pyrrole-3-carboxylate

Related pathways
- Arginine and proline metabolism; Phenylalanine, tyrosine and tryptophan biosynthesis; Polyketide sugar unit biosynthesis
